A KEGG organism pathway
Organism: Pongo abelii (Sumatran orangutan) (Eukaryotes > Animals > Mammals > Primates)
The steps and any description are KEGG's general ones. This genome's genes are matched to them by orthology.

Interactions and regulation (reference wiring, genes placed by orthology):
* TNF activates TNFRSF1A.
* TNFRSF1A indirectly activates NFKB1/RELA.
* NFKB1/RELA induces expression of IL6.
* IL6 activates IL6R.
* IL6R indirectly induces expression of SOCS3.
* SOCS3 inhibits IRS1/IRS2.
* IRS1/IRS2 activates PIK3CB group (PIK3CB, PIK3CG, PIK3CA, PIK3CD, PIK3R1, PIK3R3, PIK3R2, PIK3R5).
* PIK3CB group indirectly activates AKT1/AKT3/AKT2.
* AKT1/AKT3/AKT2 inhibits GSK3A/GSK3B by phosphorylation.
* INSR activates IRS1/IRS2.
* LEP activates LEPR.
* LEPR indirectly activates PRKAA2 group (PRKAA2, PRKAA1, PRKAB2, PRKAB1, PRKAG2, PRKAG3, PRKAG1).
* D-Glucose activates MLX/MLXIPL/MLXIP.
* MLX/MLXIPL/MLXIP induces expression of PKLR.
* NR1H3 binds RXRA.
* The complex of NR1H3 + RXRA induces expression of SREBF1.
* ADIPOQ activates ADIPOR2/ADIPOR1.
* ADIPOQ indirectly activates PPARA.
* ADIPOR2/ADIPOR1 indirectly activates PRKAA2 group.
* PPARA binds RXRA.
* Fatty acid indirectly activates PPARA, CDC42, RAC1, TNF, ERN1 and EIF2AK3.
* Fatty acid activates FASLG.
* TNF indirectly activates MAPK10/MAPK8/MAPK9.
* MAPK10/MAPK8/MAPK9 activates ITCH by phosphorylation.
* ITCH indirectly activates CASP8.
* CASP8 activates BID.
* BID indirectly activates CYCS group (CYCS, 100445149 [CYC], 100446348 [CYC], 100462404 [CYC], 112128551 [CYC], 112128606 [CYC], 112128607 [CYC], 112130824 [CYC], 112132396 [CYC], 112133797 [CYC], 112134371 [CYC], 112134675 [CYC], 112134685 [CYC], 112134960 [CYC], 112135506 [CYC], 134759925 [CYC]).
* CYCS group indirectly activates CASP3 and CASP7.
* RAC1 activates MAP3K11.
* MAP3K11 indirectly activates MAPK10/MAPK8/MAPK9.
* MAPK10/MAPK8/MAPK9 activates FOS/JUN.
* CDC42 activates MAP3K11.
* EIF2AK3 phosphorylates EIF2S1.
* EIF2S1 activates ATF4/100431578 [ATF4].
* ATF4/100431578 [ATF4] activates DDIT3.
* DDIT3 activates BCL2L11.
* BCL2L11 activates BAX.
* ERN1 activates TRAF2 and XBP1.
* XBP1 induces expression of CEBPA.
* TRAF2 activates MAP3K5 and IKBKB.
* MAP3K5 activates MAPK10/MAPK8/MAPK9.
* IKBKB activates NFKB1/RELA.
* NFKB1/RELA induces expression of IL1A/IL1B and TNF.

Genes:
* SDHA (100173631): succinate dehydrogenase [ubiquinone] flavoprotein subunit, mitochondrial precursor [K00234; EC 1.3.5.1]
* 100446843: LOW QUALITY PROTEIN: succinate dehydrogenase [ubiquinone] flavoprotein subunit, mitochondrial-like [K00234; EC 1.3.5.1]
* SDHB (100437700): succinate dehydrogenase [ubiquinone] iron-sulfur subunit, mitochondrial [K00235; EC 1.3.5.1]
* SDHC (100936632): succinate dehydrogenase cytochrome b560 subunit, mitochondrial isoform X1 [K00236]
* SDHD (100172275): succinate dehydrogenase [ubiquinone] cytochrome b small subunit, mitochondrial [K00237]
* 100937193: succinate dehydrogenase (ubiquinone) membrane anchor subunit [K00237]
* UQCRFS1 (100459356): cytochrome b-c1 complex subunit Rieske, mitochondrial [K00411; EC 7.1.1.8]
* CYTB (808483): cytochrome b [K00412]
* CYC1 (100451363): ubiquinol-cytochrome c reductase cytochrome c1 subunit [K00413]
* UQCRC1 (100452425): cytochrome b-c1 complex subunit 1, mitochondrial [K00414]
* 100451861: cytochrome b-c1 complex subunit 2, mitochondrial-like [K00415]
* UQCRC2 (100456655): cytochrome b-c1 complex subunit 2, mitochondrial [K00415]
* 103889540: cytochrome b-c1 complex subunit 2, mitochondrial-like isoform X1 [K00415]
* UQCRH (100450040): ubiquinol-cytochrome c reductase subunit 6 [K00416]
* 100458370: ubiquinol-cytochrome c reductase subunit 6 [K00416]
* UQCRB (100172279): cytochrome b-c1 complex subunit 7 [K00417]
* 100440809: ubiquinol-cytochrome c reductase subunit 7 [K00417]
* 100939357: ubiquinol-cytochrome c reductase subunit 7 [K00417]
* UQCRQ (100173822): cytochrome b-c1 complex subunit 8 [K00418]
* 100441037: ubiquinol-cytochrome c reductase subunit 8 [K00418]
* UQCR10 (100173591): ubiquinol-cytochrome c reductase complex (7.2 kD) [K00419]
* 100445826: ubiquinol-cytochrome c reductase subunit 9 [K00419]
* UQCR11 (100173092): cytochrome b-c1 complex subunit 10 [K00420]
* PIK3CB (100432846): phosphatidylinositol 4,5-bisphosphate 3-kinase catalytic subunit beta isoform isoform X1 [K00922; EC 2.7.1.153]
* PIK3CG (100453085): phosphatidylinositol 4,5-bisphosphate 3-kinase catalytic subunit gamma isoform [K00922; EC 2.7.1.153]
* PIK3CA (100453779): phosphatidylinositol 4,5-bisphosphate 3-kinase catalytic subunit alpha isoform [K00922; EC 2.7.1.153]
* PIK3CD (103889133): phosphatidylinositol 4,5-bisphosphate 3-kinase catalytic subunit delta isoform isoform X1 [K00922; EC 2.7.1.153]
* BAX (100450682): apoptosis regulator BAX isoform X2 [K02159]
* CASP3 (100435491): caspase-3 [K02187; EC 3.4.22.56]
* COX1 (808482): cytochrome c oxidase subunit I [K02256; EC 7.1.1.9]
* COX2 (808475): cytochrome c oxidase subunit II [K02261]
* COX3 (808480): cytochrome c oxidase subunit III [K02262]
* COX4I1 (100173464): cytochrome c oxidase subunit 4 isoform 1, mitochondrial [K02263]
* COX4I2 (100448759): cytochrome c oxidase subunit 4 [K02263]
* 100431194: cytochrome c oxidase subunit 5A, mitochondrial-like [K02264]
* 100459812: cytochrome c oxidase subunit 5a [K02264]
* COX5A (100461926): cytochrome c oxidase subunit 5a [K02264]
* COX5B (100171718): cytochrome c oxidase subunit 5B, mitochondrial precursor [K02265]
* 100439561: cytochrome c oxidase subunit 5b [K02265]
* COX5B (129388377): cytochrome c oxidase subunit 5B [K02265]
* COX6A2 (100172268): cytochrome c oxidase subunit 6A2, mitochondrial precursor [K02266]
* COX6A1 (103892145): cytochrome c oxidase subunit 6A1, mitochondrial [K02266]
* COX6B1 (100172105): cytochrome c oxidase subunit 6B1 [K02267]
* COX6B2 (100451317): cytochrome c oxidase subunit 6b [K02267]
* COX6C (100172239): cytochrome c oxidase subunit 6C [K02268]
* 112130512: cytochrome c oxidase subunit 6c [K02268]
* COX7A1 (100434042): cytochrome c oxidase subunit 7a [K02270]
* COX7A2 (100462105): cytochrome c oxidase subunit 7a [K02270]
* 129058855: cytochrome c oxidase subunit 7a [K02270]
* COX7B (100172849): cytochrome c oxidase subunit 7B, mitochondrial precursor [K02271]
* COX7B2 (100451432): cytochrome c oxidase subunit 7b [K02271]
* 112128708: cytochrome c oxidase subunit 7b [K02271]
* COX7C (100174116): cytochrome c oxidase subunit 7C, mitochondrial [K02272]
* 112128610: cytochrome c oxidase subunit 7c [K02272]
* 112134903: cytochrome c oxidase subunit 7c [K02272]
* 129048375: cytochrome c oxidase subunit 7c [K02272]
* COX8A (100172325): cytochrome c oxidase subunit 8A, mitochondrial [K02273]
* COX8C (100450286): cytochrome c oxidase subunit 8 [K02273]
* NFKB1 (100461595): nuclear factor NF-kappa-B p105 subunit isoform X3 [K02580]
* PIK3R1 (100173589): phosphatidylinositol 3-kinase regulatory subunit alpha [K02649]
* PIK3R3 (100174298): phosphatidylinositol 3-kinase regulatory subunit gamma [K02649]
* PIK3R2 (100437617): phosphatidylinositol 3-kinase regulatory subunit beta [K02649]
* PIK3R5 (100455593): phosphoinositide 3-kinase regulatory subunit 5 isoform X3 [K02649]
* GSK3B (100447772): glycogen synthase kinase-3 beta isoform X1 [K03083; EC 2.7.11.26]
* TNF (100447558): tumor necrosis factor [K03156]
* TNFRSF1A (100438667): tumor necrosis factor receptor superfamily member 1A [K03158]
* TRAF2 (100458089): TNF receptor-associated factor 2 [K03173; EC 2.3.2.27]
* EIF2S1 (100174029): eukaryotic translation initiation factor 2 subunit 1 [K03237]
* NDUFS1 (100172962): NADH-ubiquinone oxidoreductase 75 kDa subunit, mitochondrial precursor [K03934; EC 7.1.1.2]
* NDUFS2 (100461547): NADH dehydrogenase [ubiquinone] iron-sulfur protein 2, mitochondrial isoform X1 [K03935; EC 7.1.1.2]
* NDUFS3 (100446873): NADH dehydrogenase [ubiquinone] iron-sulfur protein 3, mitochondrial [K03936; EC 7.1.1.2]
* NDUFS4 (100172316): NADH dehydrogenase [ubiquinone] iron-sulfur protein 4, mitochondrial precursor [K03937]
* 100432124: NADH dehydrogenase (ubiquinone) Fe-S protein 4 [K03937]
* NDUFS5 (100173291): NADH dehydrogenase [ubiquinone] iron-sulfur protein 5 [K03938]
* 100437218: NADH dehydrogenase (ubiquinone) Fe-S protein 5 [K03938]
* 100443000: NADH dehydrogenase (ubiquinone) Fe-S protein 5 [K03938]
* NDUFS5P7 (112129629): NADH dehydrogenase (ubiquinone) Fe-S protein 5 [K03938]
* NDUFS6 (100437121): NADH dehydrogenase [ubiquinone] iron-sulfur protein 6, mitochondrial [K03939]
* NDUFS7 (100173971): NADH dehydrogenase [ubiquinone] iron-sulfur protein 7, mitochondrial precursor [K03940; EC 7.1.1.2]
* NDUFS8 (100172255): NADH dehydrogenase [ubiquinone] iron-sulfur protein 8, mitochondrial precursor [K03941; EC 7.1.1.2]
* NDUFV1 (100454954): NADH dehydrogenase [ubiquinone] flavoprotein 1, mitochondrial isoform X1 [K03942; EC 7.1.1.2]
* NDUFV2 (100432094): NADH dehydrogenase [ubiquinone] flavoprotein 2, mitochondrial [K03943; EC 7.1.1.2]
* NDUFV3 (100458281): NADH dehydrogenase [ubiquinone] flavoprotein 3, mitochondrial isoform X1 [K03944]
* NDUFA1 (100173751): NADH dehydrogenase [ubiquinone] 1 alpha subcomplex subunit 1 [K03945]
* NDUFA2 (100173647): NADH dehydrogenase [ubiquinone] 1 alpha subcomplex subunit 2 [K03946]
* 100454965: NADH dehydrogenase (ubiquinone) 1 alpha subcomplex subunit 2 [K03946]
* 103889157: NADH dehydrogenase (ubiquinone) 1 alpha subcomplex subunit 3 [K03947]
* 103892658: NADH dehydrogenase (ubiquinone) 1 alpha subcomplex subunit 3 [K03947]
* NDUFA3 (112130077): NADH dehydrogenase [ubiquinone] 1 alpha subcomplex subunit 3 [K03947]
* 129049583: NADH dehydrogenase (ubiquinone) 1 alpha subcomplex subunit 3 [K03947]
* COXFA4L2 (100432301): NADH dehydrogenase [ubiquinone] 1 alpha subcomplex subunit 4-like 2 [K03948]
* 100440996: NADH dehydrogenase (ubiquinone) 1 alpha subcomplex subunit 4 [K03948]
* COXFA4 (100444005): cytochrome c oxidase subunit NDUFA4 [K03948]
* 112130742: NADH dehydrogenase (ubiquinone) 1 alpha subcomplex subunit 4 [K03948]
* 112134886: NADH dehydrogenase (ubiquinone) 1 alpha subcomplex subunit 4 [K03948]
* 112135428: NADH dehydrogenase (ubiquinone) 1 alpha subcomplex subunit 4 [K03948]
* NDUFA5 (100172232): NADH dehydrogenase [ubiquinone] 1 alpha subcomplex subunit 5 [K03949]
* 100433299: LOW QUALITY PROTEIN: NADH dehydrogenase [ubiquinone] 1 alpha subcomplex subunit 5-like [K03949]
* 100448660: NADH dehydrogenase (ubiquinone) 1 alpha subcomplex subunit 5 [K03949]
* 100459464: NADH dehydrogenase (ubiquinone) 1 alpha subcomplex subunit 5 [K03949]
* 134761813: NADH dehydrogenase (ubiquinone) 1 alpha subcomplex subunit 5 [K03949]
* NDUFA6 (100451328): NADH dehydrogenase [ubiquinone] 1 alpha subcomplex subunit 6 [K03950]
* NDUFA7 (100443232): NADH dehydrogenase [ubiquinone] 1 alpha subcomplex subunit 7 [K03951]
* NDUFA8 (100172726): NADH dehydrogenase [ubiquinone] 1 alpha subcomplex subunit 8 [K03952]
* NDUFA9 (100174681): NADH dehydrogenase [ubiquinone] 1 alpha subcomplex subunit 9, mitochondrial precursor [K03953]
* NDUFA10 (100173536): NADH dehydrogenase [ubiquinone] 1 alpha subcomplex subunit 10, mitochondrial [K03954]
* NDUFAB1 (100939986): acyl carrier protein, mitochondrial [K03955]
* NDUFA11 (100434362): NADH dehydrogenase [ubiquinone] 1 alpha subcomplex subunit 11 [K03956]
* NDUFB1 (100173590): NADH dehydrogenase [ubiquinone] 1 beta subcomplex subunit 1 [K03957]
* NDUFB2 (100442655): NADH dehydrogenase [ubiquinone] 1 beta subcomplex subunit 2, mitochondrial isoform X2 [K03958]
* NDUFB3 (100431339): NADH dehydrogenase [ubiquinone] 1 beta subcomplex subunit 3 [K03959]
* 100447369: NADH dehydrogenase (ubiquinone) 1 beta subcomplex subunit 3 [K03959]
* NDUFB4 (100173492): NADH dehydrogenase [ubiquinone] 1 beta subcomplex subunit 4 [K03960]
* 103890345: NADH dehydrogenase (ubiquinone) 1 beta subcomplex subunit 4 [K03960]
* 100441176: NADH dehydrogenase (ubiquinone) 1 beta subcomplex subunit 5 [K03961]
* NDUFB5 (100442174): NADH dehydrogenase [ubiquinone] 1 beta subcomplex subunit 5, mitochondrial isoform X1 [K03961]
* NDUFB6 (100172329): NADH dehydrogenase [ubiquinone] 1 beta subcomplex subunit 6 [K03962]
* NDUFB7 (100440533): NADH dehydrogenase [ubiquinone] 1 beta subcomplex subunit 7 [K03963]
* NDUFB8 (100174138): NADH dehydrogenase [ubiquinone] 1 beta subcomplex subunit 8, mitochondrial precursor [K03964]
* NDUFB9 (100437450): NADH dehydrogenase [ubiquinone] 1 beta subcomplex subunit 9 [K03965]
* NDUFB10 (100171671): NADH dehydrogenase [ubiquinone] 1 beta subcomplex subunit 10 [K03966]
* NDUFB10 (112129455): NADH dehydrogenase [ubiquinone] 1 beta subcomplex subunit 10 [K03966]
* NDUFC1 (100174556): NADH dehydrogenase [ubiquinone] 1 subunit C1, mitochondrial [K03967]
* NDUFC2 (100455802): NADH dehydrogenase [ubiquinone] 1 subunit C2 [K03968]
* 100431578: cyclic AMP-dependent transcription factor ATF-4 [K04374]
* ATF4 (100462459): cyclic AMP-dependent transcription factor ATF-4 [K04374]
* FOS (100462290): protein c-Fos [K04379]
* IL1A (100454009): interleukin-1 alpha [K04383]
* FASLG (100461418): tumor necrosis factor ligand superfamily member 6 isoform X1 [K04389]
* RAC1 (100443271): ras-related C3 botulinum toxin substrate 1 isoform X2 [K04392]
* CDC42 (100438199): cell division control protein 42 homolog isoform X1 [K04393]
* CASP7 (100435918): caspase-7 isoform X1 [K04397; EC 3.4.22.60]
* CASP8 (100172115): caspase-8 [K04398; EC 3.4.22.61]
* MAP3K11 (100456749): mitogen-activated protein kinase kinase kinase 11 [K04419; EC 2.7.11.25]
* MAP3K5 (100458776): mitogen-activated protein kinase kinase kinase 5 isoform X1 [K04426; EC 2.7.11.25]
* MAPK10 (100174482): mitogen-activated protein kinase 10 [K04440; EC 2.7.11.24]
* MAPK8 (100437424): mitogen-activated protein kinase 8 isoform X1 [K04440; EC 2.7.11.24]
* MAPK9 (100459133): mitogen-activated protein kinase 9 isoform X1 [K04440; EC 2.7.11.24]
* MAPK12 (100437263): mitogen-activated protein kinase 12 isoform X2 [K04441; EC 2.7.11.24]
* MAPK11 (100438358): mitogen-activated protein kinase 11 isoform X1 [K04441; EC 2.7.11.24]
* MAPK14 (100449269): mitogen-activated protein kinase 14 isoform X1 [K04441; EC 2.7.11.24]
* MAPK13 (100449853): mitogen-activated protein kinase 13 isoform X1 [K04441; EC 2.7.11.24]
* JUN (100450292): transcription factor Jun [K04448]
* DDIT3 (100439399): DNA damage-inducible transcript 3 [K04452]
* AKT1 (100442100): RAC-alpha serine/threonine-protein kinase isoform X2 [K04456; EC 2.7.11.1]
* AKT3 (100448114): RAC-gamma serine/threonine-protein kinase isoform X1 [K04456; EC 2.7.11.1]
* AKT2 (100454279): RAC-beta serine/threonine-protein kinase isoform X3 [K04456; EC 2.7.11.1]
* IL1B (100454379): interleukin-1 beta [K04519]
* INSR (100451422): insulin receptor isoform X3 [K04527; EC 2.7.10.1]
* SOCS3 (100446544): suppressor of cytokine signaling 3 [K04696]
* BID (100173269): BH3-interacting domain death agonist [K04726]
* RELA (100456049): transcription factor p65 isoform X1 [K04735]
* IL6R (100459702): interleukin-6 receptor subunit alpha isoform X2 [K05055]
* LEPR (100461924): leptin receptor [K05062]
* IL6 (100453941): interleukin-6 isoform X2 [K05405]
* LEP (100440463): leptin isoform X1 [K05424]
* ITCH (100442751): E3 ubiquitin-protein ligase Itchy homolog isoform X1 [K05632; EC 2.3.2.26]
* IRS2 (100452233): insulin receptor substrate 2 [K07187]
* SREBF1 (100438806): sterol regulatory element-binding protein 1 isoform X2 [K07197]
* PRKAA2 (100172060): 5'-AMP-activated protein kinase catalytic subunit alpha-2 [K07198; EC 2.7.11.31]
* PRKAA1 (100174304): 5'-AMP-activated protein kinase catalytic subunit alpha-1 [K07198; EC 2.7.11.31]
* PRKAB2 (100172154): 5'-AMP-activated protein kinase subunit beta-2 [K07199]
* PRKAB1 (100173201): 5'-AMP-activated protein kinase subunit beta-1 [K07199]
* PRKAG2 (100173926): 5'-AMP-activated protein kinase subunit gamma-2 [K07200]
* PRKAG3 (100440280): 5'-AMP-activated protein kinase subunit gamma-3 [K07200]
* PRKAG1 (100442951): 5'-AMP-activated protein kinase subunit gamma-1 [K07200]
* IKBKB (100440586): inhibitor of nuclear factor kappa-B kinase subunit beta isoform X5 [K07209; EC 2.7.11.10]
* PPARA (100454169): peroxisome proliferator-activated receptor alpha [K07294]
* ADIPOQ (100437367): adiponectin [K07296]
* ADIPOQ (134761132): adiponectin [K07296]
* ADIPOR2 (100440372): adiponectin receptor protein 2 [K07297]
* ADIPOR1 (100442095): adiponectin receptor protein 1 [K07297]
* CYP2E1 (100173813): cytochrome P450 2E1 precursor [K07415; EC 1.14.14.-]
* RXRA (129048045): retinoic acid receptor RXR-alpha isoform X1 [K08524]
* PPARG (100171496): peroxisome proliferator-activated receptor gamma [K08530]
* NR1H3 (100453246): oxysterols receptor LXR-alpha isoform X2 [K08536]
* CYCS (100171479): cytochrome c [K08738]
* 100445149: cytochrome c [K08738]
* 100446348: cytochrome c [K08738]
* 100462404: cytochrome c [K08738]
* 112128551: cytochrome c [K08738]
* 112128606: cytochrome c [K08738]
* 112128607: cytochrome c-like [K08738]
* 112130824: cytochrome c [K08738]
* 112132396: cytochrome c [K08738]
* 112133797: cytochrome c-like [K08738]
* 112134371: cytochrome c [K08738]
* 112134675: cytochrome c [K08738]
* 112134685: cytochrome c [K08738]
* 112134960: cytochrome c [K08738]
* 112135506: cytochrome c [K08738]
* 134759925: cytochrome c [K08738]
* GSK3A (100444083): glycogen synthase kinase-3 alpha [K08822; EC 2.7.11.26]
* ERN1 (100456324): serine/threonine-protein kinase/endoribonuclease IRE1 isoform X1 [K08852; EC 2.7.11.1, 3.1.26.-]
* EIF2AK3 (100447385): eukaryotic translation initiation factor 2-alpha kinase 3 isoform X1 [K08860; EC 2.7.11.1]
* XBP1 (100432230): LOW QUALITY PROTEIN: X-box-binding protein 1 [K09027]
* CEBPA (100442871): CCAAT/enhancer-binding protein alpha [K09055]
* MLX (100174650): MAX-like protein X [K09113]
* MLXIPL (100438130): MAX-like protein X [K09113]
* MLXIP (100439640): MAX-like protein X [K09113]
* CXCL8 (100437111): interleukin-8 [K10030]
* 100437488: LOW QUALITY PROTEIN: interleukin-8 [K10030]
* 112128505: interleukin-8 [K10030]
* NDUFB11 (100461106): NADH dehydrogenase [ubiquinone] 1 beta subcomplex subunit 11, mitochondrial [K11351]
* NDUFA12 (100447619): NADH dehydrogenase [ubiquinone] 1 alpha subcomplex subunit 12 isoform X1 [K11352]
* NDUFA13 (100456804): NADH dehydrogenase [ubiquinone] 1 alpha subcomplex subunit 13 isoform X2 [K11353]
* PKLR (100435140): pyruvate kinase PKLR isoform X2 [K12406; EC 2.7.1.40]
* TGFB1 (100459982): transforming growth factor beta-1 proprotein isoform X2 [K13375]
* IRS1 (100442255): insulin receptor substrate 1 [K16172]
* BCL2L11 (100443209): bcl-2-like protein 11 isoform X1 [K16341]

Name of this pathway: Non-alcoholic fatty liver disease - Pongo abelii (Sumatran orangutan)
KEGG pathway pon04932
Class: Human Diseases > Endocrine and metabolic disease
